A KEGG organism pathway
Organism: Candidatus Endoriftia persephonae (Prokaryotes > Bacteria > other Gammaproteobacteria > Endoriftia)
Projected from a reference pathway through KEGG orthologs, so not all of it need apply to this organism.
Only part of this genome's gene assignments is listed here.

[Interactions and regulation (reference wiring, genes placed by orthology)]
- Key: -> activation, -| inhibition, => induced expression, =| repressed expression, --- binding, -+- dissociation, ..> indirect effect, -/- lost interaction, ... state change.
- Orthophosphate is linked to phoR (relation type not given)
- phoR -> phoB (phosphorylation)
- Nitrate/Nitrite is linked to L0Y14_00925 [narX]/L0Y14_03720 [narX]/L0Y14_06875 [narX] (relation type not given)
- L0Y14_00925 [narX]/L0Y14_03720 [narX]/L0Y14_06875 [narX] -> narL (phosphorylation)
- narL => L0Y14_00940 [narG]; narH; narI
- Magnesium cation is linked to L0Y14_10140 [phoQ] (relation type not given)
- Polymyxin B is linked to L0Y14_10140 [phoQ] (relation type not given)
- csrA => L0Y14_08015 [barA]
- Nitrogen is linked to glnL and L0Y14_00835 [ntrY] (relation type not given)
- glnL -> ntrC (phosphorylation)
- ntrC => glnA
- L0Y14_14185 [pilS] -> L0Y14_15500 [rpoN] (phosphorylation)
- the complex of L0Y14_02245 [cheA]/L0Y14_12295 [cheA] + L0Y14_06565 [mcp]/L0Y14_13020 [mcp]/L0Y14_13415 [mcp] -> L0Y14_02300 [cheB] (phosphorylation)
- L0Y14_02300 [cheB] -| L0Y14_06565 [mcp]/L0Y14_13020 [mcp]/L0Y14_13415 [mcp] (demethylation)
- Tetrathionate is linked to L0Y14_14710 [ttrS] (relation type not given)
- Oxygen is linked to L0Y14_09320 [fixL]/L0Y14_12770 [fixL] (relation type not given)
- L0Y14_11020 [flrA] => L0Y14_11015 [flrB]
- L0Y14_11015 [flrB] -> L0Y14_11010 [flrC] (phosphorylation)
- L0Y14_15500 [rpoN] => L0Y14_11015 [flrB]
- cis-11-Methyl-2-dodecenoic acid/12-Methyltetradecanoic acid is linked to L0Y14_08330 [rpfC] (relation type not given)
- flgM -| L0Y14_12310 [fliA]

[Genes]
- L0Y14_00940: nitrate reductase / nitrite oxidoreductase, alpha subunit [K00370; EC 1.7.5.1, 1.7.99.-]
- narH (L0Y14_00945): nitrate reductase subunit beta [K00371; EC 1.7.5.1, 1.7.99.-]
- narI (L0Y14_00955): respiratory nitrate reductase subunit gamma [K00374; EC 1.7.5.1, 1.7.99.-]
- ccoN (L0Y14_04685): cytochrome c oxidase cbb3-type subunit I [K00404; EC 7.1.1.9]
- ccoO (L0Y14_04690): cytochrome c oxidase cbb3-type subunit II [K00405]
- ccoP (L0Y14_04700): cytochrome c oxidase cbb3-type subunit III [K00406]
- L0Y14_04695: cbb3-type cytochrome c oxidase subunit 3 [K00407]
- petA (L0Y14_01285): ubiquinol-cytochrome c reductase iron-sulfur subunit [K00411; EC 7.1.1.8]
- L0Y14_01290: cytochrome b N-terminal domain-containing protein [K00412]
- L0Y14_07380: acetyl-CoA C-acetyltransferase [K00626; EC 2.3.1.9]
- glnD (L0Y14_04795): [protein-PII] uridylyltransferase [K00990; EC 2.7.7.59]
- wecB (L0Y14_09795): UDP-N-acetylglucosamine 2-epimerase (non-hydrolysing) [K01791; EC 5.1.3.14]
- glnA (L0Y14_00070): glutamate--ammonia ligase [K01915; EC 6.3.1.2]
- dnaA (L0Y14_00005): chromosomal replication initiator protein [K02313]
- flgM (L0Y14_02360): flagellar biosynthesis anti-sigma factor FlgM [K02398]
- L0Y14_12310: RNA polymerase sigma factor FliA [K02405]
- L0Y14_02540: flagellin FliC [K02406]
- pomA (L0Y14_09750): flagellar motor protein PomA [K02556]
- L0Y14_12290: flagellar motor protein [K02556]
- L0Y14_14185: ATP-binding protein [K02668; EC 2.7.13.3]
- L0Y14_15500: RNA polymerase factor sigma-54 [K03092]
- L0Y14_06565: methyl-accepting chemotaxis protein [K03406]
- L0Y14_13020: methyl-accepting chemotaxis protein [K03406]
- L0Y14_13415: methyl-accepting chemotaxis protein [K03406]
- L0Y14_02245: chemotaxis protein CheA [K03407; EC 2.7.13.3]
- L0Y14_12295: chemotaxis protein CheA [K03407; EC 2.7.13.3]
- L0Y14_02300: chemotaxis response regulator protein-glutamate methylesterase [K03412; EC 3.1.1.61, 3.5.1.44]
- csrA (L0Y14_02890): carbon storage regulator [K03563]
- L0Y14_03105: Hpt domain-containing protein [K06596]
- L0Y14_03110: chemotaxis protein CheW [K06598]
- msrP (L0Y14_13005): methionine sulfoxide reductase catalytic subunit [K07147; EC 1.8.-.-]
- phoR (L0Y14_03905): phosphate regulon sensor histidine kinase PhoR [K07636; EC 2.7.13.3]
- L0Y14_10140: ATP-binding protein [K07637; EC 2.7.13.3]
- phoB (L0Y14_03910): two-component system, OmpR family, phosphate regulon response regulator PhoB [K07657]
- L0Y14_00925: type IV pili methyl-accepting chemotaxis transducer N-terminal domain-containing protein [K07673; EC 2.7.13.3]
- L0Y14_03720: histidine kinase [K07673; EC 2.7.13.3]
- L0Y14_06875: type IV pili methyl-accepting chemotaxis transducer N-terminal domain-containing protein [K07673; EC 2.7.13.3]
- L0Y14_08015: ATP-binding protein [K07678; EC 2.7.13.3]
- narL (L0Y14_06880): two-component system response regulator NarL [K07684]
- glnL (L0Y14_00080): nitrogen regulation protein NR(II) [K07708; EC 2.7.13.3]
- ntrC (L0Y14_00085): two-component system, NtrC family, nitrogen regulation response regulator GlnG [K07712]
- L0Y14_15885: sensor histidine kinase [K08082; EC 2.7.13.3]
- L0Y14_08330: response regulator [K10715; EC 2.7.13.3]
- crp (L0Y14_01155): CRP/FNR family transcriptional regulator, cyclic AMP receptor protein [K10914]
- L0Y14_11020: sigma-54 dependent transcriptional regulator [K10941]
- L0Y14_11015: ATP-binding protein [K10942; EC 2.7.13.3]
- L0Y14_11010: sigma-54 dependent transcriptional regulator [K10943]
- L0Y14_12630: response regulator [K11443]
- dctP (L0Y14_02995): TRAP transporter substrate-binding protein DctP [K11688]
- L0Y14_14710: PhnD\/SsuA\/transferrin family substrate-binding protein [K13040; EC 2.7.13.3]
- L0Y14_00835: ATP-binding protein [K13598; EC 2.7.13.3]
- L0Y14_09320: ATP-binding protein [K14986; EC 2.7.13.3]
- L0Y14_12770: PhnD\/SsuA\/transferrin family substrate-binding protein [K14986; EC 2.7.13.3]
- L0Y14_13010: sulfoxide reductase heme-binding subunit YedZ [K17247]

The pathway described above: Two-component system - Candidatus Endoriftia persephonae
KEGG pathway eps02020
Class: Environmental Information Processing > Signal transduction
